L-phenylalanine biosynthesis in Mycolicibacterium sarraceniae

Class: Amino-acid biosynthesis. Proteins placed by automatic annotation (unreviewed entries).

Sub-pathway: phenylpyruvate from prephenate
Step 1 of 1: prephenate dehydratase (EC 4.2.1.51). Genes: pheA (MSAR_13950, A0A7I7SQ55)
  prephenate + H(+) = 3-phenylpyruvate + CO2 + H2O [RHEA:21648]
